Photosynthesis > photophosphorylation > photosystem II > assembly > thioredoxin (TRX-M)
Ceratophyllum demersum, MapMan bin assignment (PLAZA 5.0)

Identifier: 1.1.1.3.22
Parent bin: Photosynthesis > photophosphorylation > photosystem II > assembly

Genes assigned to this bin (5):
CDE01G0459, CDE02G2128, CDE02G3546, CDE05G1384, CDE08G1628
